A KEGG organism pathway
Organism: Sutterella megalosphaeroides (Prokaryotes > Bacteria > Betaproteobacteria > Sutterella)
Genes are placed on KEGG's reference pathway by orthology. The organism may not use every step.
Only part of this genome's gene assignments is listed here.

[Reaction sequence 1]
(1) Carbamoyl phosphate + L-Ornithine => L-Citrulline. Carbamoyl phosphate + L-Ornithine <=> Orthophosphate + L-Citrulline (R01398, EC 2.1.3.3). Catalysed by ornithine carbamoyltransferase: argF (SUTMEG_12350).
(2) L-Citrulline + L-Aspartate => N-(L-Arginino)succinate. ATP + L-Citrulline + L-Aspartate <=> AMP + Diphosphate + N-(L-Arginino)succinate (R01954, EC 6.3.4.5). Catalysed by argininosuccinate synthase: argG (SUTMEG_06230).
(3) N-(L-Arginino)succinate => L-Arginine + Fumarate. N-(L-Arginino)succinate <=> Fumarate + L-Arginine (R01086, EC 4.3.2.1). Catalysed by argininosuccinate lyase: argH_1 (SUTMEG_05040), SUTMEG_05600, argH_2 (SUTMEG_06720).

[Further reactions]
L-Glutamate => N-Acetyl-L-glutamate. Acetyl-CoA + L-Glutamate <=> CoA + N-Acetyl-L-glutamate (R00259, EC 2.3.1.1). Catalysed by glutamate N-acetyltransferase / amino-acid N-acetyltransferase: SUTMEG_04050.
L-Glutamine => Carbamoyl phosphate. 2 ATP + L-Glutamine + HCO3- + H2O <=> 2 ADP + Orthophosphate + L-Glutamate + Carbamoyl phosphate (R00575, EC 6.3.5.5). Catalysed by carbamoyl-phosphate synthase large subunit: carB (SUTMEG_12380); carbamoyl-phosphate synthase small subunit: carA (SUTMEG_12390).
N-Acetylornithine <=> L-Ornithine. N-Acetylornithine + L-Glutamate <=> L-Ornithine + N-Acetyl-L-glutamate (R02282, EC 2.3.1.35). Catalysed by glutamate N-acetyltransferase / amino-acid N-acetyltransferase: SUTMEG_04050.
Ammonia <=> Carbamoyl phosphate. ATP + Ammonia + HCO3- <=> ADP + Carbamoyl phosphate + H2O (R00150, EC 2.7.2.2). Catalysed by carbamate kinase: arcC (SUTMEG_17410).
L-Glutamine => Ammonia. L-Glutamine + H2O <=> L-Glutamate + Ammonia (R00256, EC 6.3.5.5). Catalysed by carbamoyl-phosphate synthase large subunit: carB; carbamoyl-phosphate synthase small subunit: carA.

This pathway is Arginine biosynthesis - Sutterella megalosphaeroides.
KEGG pathway sutt00220
Class: Metabolism > Amino acid metabolism

[Modules complete in this genome]
Arginine biosynthesis, ornithine => arginine (M00844)
